L-cysteine biosynthesis in Streptosporangium canum

Class: Amino-acid biosynthesis. Proteins placed by automatic annotation (unreviewed entries).

Sub-pathway: L-cysteine from L-homocysteine and L-serine
Step 1 of 2: cystathionine beta-synthase (EC 4.2.1.22). Genes: SAMN05216275_12368 (A0A1I3YY85)
  L-homocysteine + L-serine = L,L-cystathionine + H2O [RHEA:10112]
